Organism: Durio zibethinus
Source: MapMan bin assignment (PLAZA 5.0)

Topoisomerase-VI complex (5):
Duzib170G0318, Duzib205G2063, Duzib177G0979, Duzib205G1288, Duzib251G0956

Accessory protein (1):
Duzib212G0903

Accessory protein (1):
Duzib150G1077

Accessory protein (2):
Duzib133G1405, Duzib133G0061

Accessory protein (1):
Duzib168G0028

MapMan bin: Cell cycle organisation > mitosis and meiosis > meiotic recombination > meiotic double strand break initiation
Identifier: 13.3.5.2
Parent bin: Cell cycle organisation > mitosis and meiosis > meiotic recombination
Child terms with annotated genes: Cell cycle organisation > mitosis and meiosis > meiotic recombination > meiotic double strand break initiation > meiotic topoisomerase-VI complex (5); Cell cycle organisation > mitosis and meiosis > meiotic recombination > meiotic double strand break initiation > accessory protein (PRD1/MEI1) (1); Cell cycle organisation > mitosis and meiosis > meiotic recombination > meiotic double strand break initiation > accessory protein (PRD2/MEI4) (1); Cell cycle organisation > mitosis and meiosis > meiotic recombination > meiotic double strand break initiation > accessory protein (PRD3/PAIR1) (2); Cell cycle organisation > mitosis and meiosis > meiotic recombination > meiotic double strand break initiation > accessory protein (DFO) (1)
